# RNA processing > RNA surveillance > mRNA deadenylation-dependent decay > mRNA deadenylation > CCR4-NOT complex

Organism: Durio zibethinus
Source: MapMan bin assignment (PLAZA 5.0)

RNA processing > RNA surveillance > mRNA deadenylation-dependent decay > mRNA deadenylation > CCR4-NOT complex > deadenylase component CCR4 (4):
Duzib093G0039, Duzib093G1877, Duzib106G0920, Duzib128G1259

RNA processing > RNA surveillance > mRNA deadenylation-dependent decay > mRNA deadenylation > CCR4-NOT complex > deadenylase component CAF1 (6):
Duzib168G0468, Duzib106G0622, Duzib128G0611, Duzib170G1115, Duzib093G0239, Duzib150G0126

RNA processing > RNA surveillance > mRNA deadenylation-dependent decay > mRNA deadenylation > CCR4-NOT complex > scaffold component NOT1 (3):
- Duzib068G1107
- Duzib133G0195
- Duzib268G0141

RNA processing > RNA surveillance > mRNA deadenylation-dependent decay > mRNA deadenylation > CCR4-NOT complex > component NOT2 (3):
- Duzib150G0177
- Duzib168G1772
- Duzib170G0309

RNA processing > RNA surveillance > mRNA deadenylation-dependent decay > mRNA deadenylation > CCR4-NOT complex > component NOT3/5 (2):
Duzib106G1828 Duzib177G0131

RNA processing > RNA surveillance > mRNA deadenylation-dependent decay > mRNA deadenylation > CCR4-NOT complex > component NOT4 (5):
- Duzib106G0517
- Duzib106G1204
- Duzib150G1164
- Duzib168G1585
- Duzib170G1143

Identifier: 16.4.2.1.2
Parent bin: RNA processing > RNA surveillance > mRNA deadenylation-dependent decay > mRNA deadenylation
Child terms with annotated genes: RNA processing > RNA surveillance > mRNA deadenylation-dependent decay > mRNA deadenylation > CCR4-NOT complex > deadenylase component CCR4 (4); RNA processing > RNA surveillance > mRNA deadenylation-dependent decay > mRNA deadenylation > CCR4-NOT complex > deadenylase component CAF1 (6); RNA processing > RNA surveillance > mRNA deadenylation-dependent decay > mRNA deadenylation > CCR4-NOT complex > scaffold component NOT1 (3); RNA processing > RNA surveillance > mRNA deadenylation-dependent decay > mRNA deadenylation > CCR4-NOT complex > component NOT2 (3); RNA processing > RNA surveillance > mRNA deadenylation-dependent decay > mRNA deadenylation > CCR4-NOT complex > component NOT3/5 (2); RNA processing > RNA surveillance > mRNA deadenylation-dependent decay > mRNA deadenylation > CCR4-NOT complex > component NOT4 (5)
